GMP biosynthesis in [Clostridium] cellulosi

Class: Purine metabolism. Proteins placed by automatic annotation (unreviewed entries).

Sub-pathway: GMP from XMP (L-Gln route)
Step 1 of 1: GMP synthase (glutamine-hydrolyzing) (EC 6.3.5.2). Genes: guaA (CCDG5_1273, A0A078KPF5)
  XMP + L-glutamine + ATP + H2O = GMP + L-glutamate + AMP + diphosphate + 2 H(+) [RHEA:11680]
